Pathway: Glycerophospholipid metabolism - Litorivicinus lipolyticus
KEGG pathway llp00564
Organism: Litorivicinus lipolyticus (Prokaryotes > Bacteria > other Gammaproteobacteria > Litorivicinus)
Derived from the reference map by orthology, which does not show that the pathway is active here.
Class: Metabolism > Lipid metabolism

Phosphatidylethanolamine (PE) biosynthesis, PA => PS => PE (module M00093, complete in this genome):
1) Phosphatidate => CDP-diacylglycerol. CTP + Phosphatidate <=> Diphosphate + CDP-diacylglycerol (R01799, EC 2.7.7.41). Catalysed by phosphatidate cytidylyltransferase: GH975_04970.
2) CDP-diacylglycerol => Phosphatidylserine. CDP-diacylglycerol + L-Serine <=> CMP + Phosphatidylserine (R01800, EC 2.7.8.8). Catalysed by CDP-diacylglycerol---serine O-phosphatidyltransferase: pssA (GH975_10030).
3) Phosphatidylserine => Phosphatidylethanolamine. Phosphatidylserine <=> Phosphatidylethanolamine + CO2 (R02055, EC 4.1.1.65). Catalysed by phosphatidylserine decarboxylase: psd (GH975_01785).

Further reactions:
- 1,2-Diacyl-sn-glycerol => Phosphatidate. ATP + 1,2-Diacyl-sn-glycerol <=> ADP + Phosphatidate (R02240, EC 2.7.1.107). Catalysed by diacylglycerol kinase (ATP): GH975_08770.
- sn-Glycero-3-phosphocholine => sn-Glycerol 3-phosphate + Choline. sn-Glycero-3-phosphocholine + H2O <=> Choline + sn-Glycerol 3-phosphate (R01030, EC 3.1.4.46). Catalysed by glycerophosphoryl diester phosphodiesterase: GH975_07375.
- sn-Glycerol 3-phosphate <=> Glycerone phosphate. sn-Glycerol 3-phosphate + NAD+ <=> Glycerone phosphate + NADH + H+ (R00842, EC 1.1.1.94). Catalysed by glycerol-3-phosphate dehydrogenase (NAD(P)+): GH975_08070.
- sn-Glycerol 3-phosphate <=> Glycerone phosphate. sn-Glycerol 3-phosphate + NADP+ <=> Glycerone phosphate + NADPH + H+ (R00844, EC 1.1.1.94). Catalysed by glycerol-3-phosphate dehydrogenase (NAD(P)+): GH975_08070.
- sn-Glycerol 3-phosphate <=> Glycerone phosphate. sn-Glycerol 3-phosphate + FAD <=> Glycerone phosphate + FADH2 (R00848, EC 1.1.5.3). Catalysed by glycerol-3-phosphate dehydrogenase: GH975_02165; glycerol-3-phosphate dehydrogenase subunit C: GH975_06280.
- sn-Glycerol 3-phosphate => 1-Acyl-sn-glycerol 3-phosphate. sn-Glycerol 3-phosphate + Acyl-CoA <=> 1-Acyl-sn-glycerol 3-phosphate + CoA (R00851, EC 2.3.1.15). Catalysed by glycerol-3-phosphate O-acyltransferase: GH975_04015.
- sn-Glycero-3-phosphoethanolamine => Ethanolamine + sn-Glycerol 3-phosphate. sn-Glycero-3-phosphoethanolamine + H2O <=> Ethanolamine + sn-Glycerol 3-phosphate (R01470, EC 3.1.4.46). Catalysed by glycerophosphoryl diester phosphodiesterase: GH975_07375.
- CDP-diacylglycerol => Phosphatidylglycerophosphate. CDP-diacylglycerol + sn-Glycerol 3-phosphate <=> CMP + Phosphatidylglycerophosphate (R01801, EC 2.7.8.5). Catalysed by CDP-diacylglycerol---glycerol-3-phosphate 3-phosphatidyltransferase: pgsA (GH975_07070).
- Phosphatidylglycerophosphate => Phosphatidylglycerol. Phosphatidylglycerophosphate + H2O <=> Phosphatidylglycerol + Orthophosphate (R02029, EC 3.1.3.27). Catalysed by phosphatidylglycerophosphatase A: GH975_02125.

Modules complete in this genome:
- Phosphatidylethanolamine (PE) biosynthesis, PA => PS => PE (M00093)
